Pathway: Bacterial invasion of epithelial cells - Panthera uncia (snow leopard)
KEGG pathway puc05100
Organism: Panthera uncia (snow leopard) (Eukaryotes > Animals > Mammals > Carnivora)
The steps and any description are KEGG's general ones. This genome's genes are matched to them by orthology.
Class: Human Diseases > Infectious disease: bacterial

## Interactions and regulation (reference wiring, genes placed by orthology)
* Key: -> activation, -| inhibition, => induced expression, =| repressed expression, --- binding, -+- dissociation, ..> indirect effect, -/- lost interaction, ... state change.
* CDH1/125916271 [CDH1] -> CTNNB1
* CTNNB1 is linked to CTNNA3/CTNNA1/CTNNA2 and ARHGAP10 (relation type not given)
* ARHGAP10 -> ACTG1/ACTB
* CBL ubiquitinates MET
* MET phosphorylates GAB1
* GAB1 -> PIK3R3 group (PIK3R3, PIK3R2, PIK3R1, PIK3CD, PIK3CB, PIK3CA); CRKL/CRK
* PIK3R3 group -> CDC42/125928145 [CDC42]
* CDC42/125928145 [CDC42] -> WASL
* WASL -> ACTR2 group (ACTR2, ACTR3, ACTR3B, ARPC5L, ARPC5, ARPC4, ARPC3, ARPC1B, ARPC1A, ARPC2)
* ACTR2 group -> ACTG1/ACTB
* CRKL/CRK -> DOCK1
* DOCK1 -> RAC1
* RAC1 -> WASF1/WASF2
* WASF1/WASF2 -> ACTR2 group
* SRC -> HCLS1/CTTN; PTK2
* HCLS1/CTTN -> DNM1/DNM3/DNM2
* PTK2 -> BCAR1
* BCAR1 phosphorylates PXN
* PXN -> ACTG1/ACTB
* FN1 -> ITGA5/ITGB1
* ITGA5/ITGB1 -> ILK
* ILK phosphorylates PXN
* ARHGEF26 -> RHOG/125931742 [RHOG]
* RHOG/125931742 [RHOG] -> ELMO1/ELMO2/ELMO3
* ELMO1/ELMO2/ELMO3 -> DOCK1
* RHOA -> ACTG1/ACTB
* VCL -> ACTG1/ACTB

## Genes
* PIK3CD (125913143): LOW QUALITY PROTEIN: phosphatidylinositol 4,5-bisphosphate 3-kinase catalytic subunit delta isoform [K00922; EC 2.7.1.153]
* PIK3CB (125921289): phosphatidylinositol 4,5-bisphosphate 3-kinase catalytic subunit beta isoform isoform X1 [K00922; EC 2.7.1.153]
* PIK3CA (125921850): phosphatidylinositol 4,5-bisphosphate 3-kinase catalytic subunit alpha isoform [K00922; EC 2.7.1.153]
* DNM1 (125921884): LOW QUALITY PROTEIN: dynamin-1 [K01528; EC 3.6.5.5]
* DNM3 (125925149): dynamin-3 isoform X1 [K01528; EC 3.6.5.5]
* CTNNB1 (125921400): catenin beta 1 [K02105]
* PIK3R3 (125913493): phosphatidylinositol 3-kinase regulatory subunit gamma isoform X1 [K02649]
* PIK3R2 (125929237): phosphatidylinositol 3-kinase regulatory subunit beta isoform X1 [K02649]
* PIK3R1 (125935698): phosphatidylinositol 3-kinase regulatory subunit alpha isoform X1 [K02649]
* RAC1 (125928294): ras-related C3 botulinum toxin substrate 1 isoform X1 [K04392]
* CDC42 (125912993): cell division control protein 42 homolog isoform X1 [K04393]
* 125928145: cell division control protein 42 homolog [K04393]
* CRKL (125914468): C-crk adapter molecule crk [K04438]
* CRK (125926856): C-crk adapter molecule crk [K04438]
* RHOA (125929348): transforming protein RhoA [K04513]
* CLTA (125919696): clathrin light chain A [K04644]
* CLTB (125934976): clathrin light chain B isoform X1 [K04645]
* CLTCL1 (125914454): clathrin heavy chain 2 isoform X1 [K04646]
* CLTC (125927419): clathrin heavy chain 1 isoform X1 [K04646]
* CBL (125908921): E3 ubiquitin-protein ligase CBL isoform X1 [K04707; EC 2.3.2.27]
* MET (125930874): hepatocyte growth factor receptor [K05099; EC 2.7.10.1]
* 125916271: LOW QUALITY PROTEIN: cadherin-1-like [K05689]
* CDH1 (125916643): cadherin-1 isoform X1 [K05689]
* CTNNA3 (125933262): catenin alpha-3 isoform X1 [K05691]
* CTNNA1 (125935555): catenin alpha-1 isoform X1 [K05691]
* CTNNA2 (125937157): catenin alpha-2 isoform X1 [K05691]
* ACTG1 (125926261): actin, cytoplasmic 2 [K05692]
* ACTB (125928308): actin, cytoplasmic 1 [K05692]
* VCL (125933295): vinculin isoform X1 [K05700]
* SRC (125936631): proto-oncogene tyrosine-protein kinase Src [K05704; EC 2.7.10.2]
* FN1 (125911221): fibronectin isoform X1 [K05717]
* ITGB1 (125918681): integrin beta-1 isoform X1 [K05719]
* PTK2 (125924709): focal adhesion kinase 1 isoform X1 [K05725; EC 2.7.10.2]
* BCAR1 (125916426): breast cancer anti-estrogen resistance 1 [K05726]
* WASF2 (125912879): actin-binding protein WASF2 [K05748]
* WASF1 (125938793): actin-binding protein WASF1 isoform X1 [K05753]
* ARPC5L (125921290): actin-related protein 2\/3 complex subunit 5-like protein isoform X1 [K05754]
* ARPC5 (125925235): actin-related protein 2\/3 complex subunit 5 [K05754]
* ARPC4 (125929617): actin-related protein 2\/3 complex subunit 4 [K05755]
* ARPC3 (125914187): actin-related protein 2\/3 complex subunit 3 [K05756]
* ARPC1B (125928553): actin-related protein 2\/3 complex subunit 1B [K05757]
* ARPC1A (125928562): actin-related protein 2\/3 complex subunit 1A [K05757]
* ARPC2 (125911196): actin-related protein 2\/3 complex subunit 2 [K05758]
* PXN (125914105): paxillin [K05760]
* HCLS1 (125920993): hematopoietic lineage cell-specific protein [K06106]
* CTTN (125929934): src substrate cortactin isoform X1 [K06106]
* ILK (125936751): LOW QUALITY PROTEIN: integrin-linked protein kinase [K06272; EC 2.7.11.1]
* CAV1 (125930880): caveolin-1 isoform X1 [K06278]
* SHC1 (125925730): SHC-transforming protein 1 [K06279]
* ITGA5 (125919148): integrin alpha-5 [K06484]
* 125931742: rho-related GTP-binding protein RhoG-like isoform X1 [K07863]
* RHOG (125937210): rho-related GTP-binding protein RhoG [K07863]
* GAB1 (125923729): GRB2-associated-binding protein 1 [K09593]
* ELMO1 (125930866): engulfment and cell motility protein 1 [K12366]
* CAV2 (125930882): caveolin-2 [K12958]
* CAV3 (125929595): caveolin-3 [K12959]
* DOCK1 (125933173): dedicator of cytokinesis protein 1 [K13708]
* MAD2L2 (125913116): mitotic spindle assembly checkpoint protein MAD2B [K13728]
* ARHGAP10 (125923732): rho GTPase-activating protein 10 isoform X1 [K13736]
* SEPTIN1 (125928073): septin-1 isoform X1 [K13737]
* CD2AP (125938537): CD2-associated protein [K13738]
* ARHGEF26 (125921234): rho guanine nucleotide exchange factor 26 isoform X1 [K13744]
* SEPTIN3 (125919662): neuronal-specific septin-3 isoform X1 [K16938]
* SEPTIN9 (125926314): septin-9 isoform X1 [K16938]
* SEPTIN12 (125927270): septin-12 isoform X1 [K16938]
* SEPTIN11 (125922846): septin-11 isoform X1 [K16939]
* SEPTIN6 (125932255): septin-6 isoform X1 [K16939]
* SEPTIN8 (125935476): septin-8 [K16939]
* SEPTIN2 (125910982): septin-2 isoform X1 [K16942]
* ACTR2 (125936272): actin-related protein 2 [K17260]
* SHC2 (125928763): SHC-transforming protein 2 [K17447]
* SHC3 (125929330): SHC-transforming protein 3 [K17448]
* SHC4 (125909988): SHC-transforming protein 4 [K17449]
* ACTR3 (125911669): actin-related protein 3 [K18584]
* ACTR3B (125930945): actin-related protein 3B isoform X1 [K18584]
* ELMO2 (125936069): engulfment and cell motility protein 2 [K18985]
* ELMO3 (125916573): engulfment and cell motility protein 3 [K19241]
* DNM2 (125930541): dynamin-2 isoform X1 [K23484; EC 3.6.5.5]
* WASL (125930109): actin nucleation-promoting factor WASL [K23612]
